One subsystem of Gut microbiome atlas model msp_0371, a genome-scale metabolic model of unclassified Roseburia (metagenomic species pangenome msp_0371): 14 reactions.
The model file names no subsystems; reactions are grouped by the subsystem or pathway that their identifiers have in BiGG, VMH, KEGG or MetaCyc, so a group may be only a fragment of its pathway.

1. L-Glutamate:NADP+ oxidoreductase (deaminating), EC 1.4.1.3, 1.4.1.4
   NADPH + NH3 + 2-Oxoglutarate + H+ => H2O + NADP + L-Glutamate  (cytosol)

2. L-Glutamate:ammonia ligase (ADP-forming), EC 6.3.1.2
   ATP + NH3 + L-Glutamate => ADP + Phosphate + L-Glutamine + H+  (cytosol)

3. L-Glutamate:NADP+ oxidoreductase (transaminating), EC 1.4.1.13
   NADPH + 2-Oxoglutarate + L-Glutamine + H+ => NADP + 2 L-Glutamate  (cytosol)

4. L-Aspartate:2-oxoglutarate aminotransferase, EC 2.6.1.1
   2-Oxoglutarate + L-Aspartate <=> L-Glutamate + Oxaloacetate  (cytosol)

5. 4-Aminobutanoate:2-oxoglutarate aminotransferase, EC 2.6.1.19
   2-Oxoglutarate + GABA <=> L-Glutamate + 4-Oxobutanoate  (cytosol)

6. L-Glutamine amidohydrolase, EC 3.5.1.2, 3.5.1.38, 6.3.5.5
   H2O + L-Glutamine => NH3 + L-Glutamate  (cytosol)

7. L-aspartate:L-glutamine amido-ligase (AMP-forming), EC 6.3.5.4
   H2O + ATP + L-Aspartate + L-Glutamine => PPi + AMP + L-Glutamate + L-Asparagine  (cytosol)

8. L-Asparagine amidohydrolase, EC 3.5.1.1, 3.5.1.38
   H2O + L-Asparagine => NH3 + L-Aspartate  (cytosol)

9. L-Aspartate:ammonia ligase (AMP-forming), EC 6.3.1.1
   ATP + NH3 + L-Aspartate => PPi + AMP + L-Asparagine  (cytosol)

10. L-Aspartate ammonia-lyase, EC 3.5.1.38, 4.3.1.1
   L-Aspartate => NH3 + Fumarate  (cytosol)

11. L-Aspartate racemase, EC 5.1.1.13
   L-Aspartate <=> D-Aspartate  (cytosol)

12. L-Citrulline:L-aspartate ligase (AMP-forming), EC 6.3.4.5
   ATP + L-Aspartate + Citrulline <=> PPi + AMP + L-Argininosuccinate  (cytosol)

13. N-(L-Argininosuccinate) arginie-lyase, EC 4.3.2.1
   L-Argininosuccinate => L-Arginine + Fumarate  (cytosol)

14. L-Glutamine:D-fructose-6-phosphate aminotransferase (hexose, EC 2.6.1.16
   L-Glutamine + D-fructose-6-phosphate => L-Glutamate + D-Glucosamine phosphate  (cytosol)

Subsystem: Alanine, aspartate and glutamate metabolism